L-homocysteine biosynthesis in Lachnellula hyalina

Class: Amino-acid biosynthesis. Proteins placed by automatic annotation (unreviewed entries).

Sub-pathway: L-homocysteine from S-adenosyl-L-homocysteine
Step 1 of 1: adenosylhomocysteinase (EC 3.13.2.1). Genes: SAH1 (LHYA1_G004576, A0A8H8QZW1)
  S-adenosyl-L-homocysteine + H2O = L-homocysteine + adenosine [RHEA:21708]
